cyanide degradation

Organism: Olea europaea var. sylvestris
Source: Oeuropaea_sylvestrisCyc enzyme list, placed on PMN pathways by enzyme name (computationally predicted pathway/genome database)

Identifier: P401-PWY
Pathway class: Degradation/Utilization/Assimilation - Other
Linked pathways: 3-cyano-L-alanine -> cyanide detoxification I; hydrogen cyanide -> ethylene biosynthesis I (plants)
Evidence in the reference record: experimental
References: PMID 10889265, 16593463, 5784950

Summary (from the reference record of this pathway):
General background: Cyanide is a byproduct of the biosynthesis of the plant hormone ethylene. The oxidation of the immediate precursor of ethylene, i.e. 1-aminocyclopropane-1-carboxylic acid produces cyanide which is converted to β-cyanoalanine [PMID 16593463] which is channeled towards asparagine biosynthesis (see cyanide detoxification I). β-cyanoalanine has also been found to be an effective defense molecule against a variety of predators [PMID 5784950]. About the pathway: Because of the catalytic activity of β-cyanoalanine synthase cyanide does not accumulate in plants but is metabolized and directed towards the formation of L-asparagine. The enzyme catalyzing the formation of the non-protein amino acid beta-cyanoalanine from cysteine and cyanide, i.e. β-cyanoalanine synthase has been partially purified and characterized in spinach and <Arabidopsis thaliana [PMID 10889265].

Reactions in order:
1. L-cysteine + hydrogen cyanide => hydrogen sulfide + 3-cyano-L-alanine + H+ (EC 4.4.1.9; L-3-CYANOALANINE-SYNTHASE-RXN)
   enzyme: beta-cyanoalanine synthase, encoded by Oeu052957.1

Genes (1): Oeu052957.1
